Gluconeogenesis in Cryobacterium lactosi

Class: Carbohydrate biosynthesis. Proteins placed by automatic annotation (unreviewed entries).

Member: phosphoenolpyruvate carboxykinase (GTP) (EC 4.1.1.32). Genes: pckG (E3T61_09530, A0A4R9BUA1)
  oxaloacetate + GTP = phosphoenolpyruvate + GDP + CO2 [RHEA:10388]
Member: fructose-bisphosphatase (EC 3.1.3.11). Genes: glpX (E3T61_13250, A0A4R9BNP0), E3T61_03205 (A0A4R9BZ61)
  beta-D-fructose 1,6-bisphosphate + H2O = beta-D-fructose 6-phosphate + phosphate [RHEA:11064]
Member: pyruvate, water dikinase (EC 2.7.9.2). Genes: E3T61_13980 (A0A4R9BM13), ppsA (E3T61_15525, A0A4R9BPB0)
  pyruvate + ATP + H2O = phosphoenolpyruvate + AMP + phosphate + 2 H(+) [RHEA:11364]
Member: glucose-6-phosphate isomerase (EC 5.3.1.9). Genes: pgi (E3T61_16655, A0A4R9BLF3)
  alpha-D-glucose 6-phosphate = beta-D-fructose 6-phosphate [RHEA:11816]
Member: triose-phosphate isomerase (EC 5.3.1.1). Genes: E3T61_14565 (A0A4R9BMA9), tpiA (E3T61_02565, A0A4R9BZB9)
  D-glyceraldehyde 3-phosphate = dihydroxyacetone phosphate [RHEA:18585]
Member: pyruvate carboxylase (EC 6.4.1.1). Genes: E3T61_07975 (A0A4V3IXM9)
  hydrogencarbonate + pyruvate + ATP = oxaloacetate + ADP + phosphate + H(+) [RHEA:20844]
